Pathway: Penicillin and cephalosporin biosynthesis - Brevibacterium luteolum
KEGG pathway blut00311
Organism: Brevibacterium luteolum (Prokaryotes > Bacteria > Actinomycetota > Brevibacterium)
Genes are placed on KEGG's reference pathway by orthology. The organism may not use every step.
Class: Metabolism > Biosynthesis of other secondary metabolites

[Reactions]
  Penicillin => Penicilloic acid. Penicillin + H2O <=> Penicilloic acid (R06363, EC 3.5.2.6). Catalysed by beta-lactamase class A: EW640_06635, EW640_11830.

[Other genes on the map]
  EW640_12320: isopenicillin acyltransferase [K19200]
